A KEGG organism pathway
Organism: Agrobacterium sp. 33MFTa1.1 (Prokaryotes > Bacteria > Alphaproteobacteria > Agrobacterium)
Projected from a reference pathway through KEGG orthologs, so not all of it need apply to this organism.

[Reactions]
* L-Glutamate => 2-Oxoglutarate. L-Glutamate + NAD+ + H2O <=> 2-Oxoglutarate + Ammonia + NADH + H+ (R00243, EC 1.4.1.2). Catalysed by glutamate dehydrogenase: EYD00_11915.
* Taurine => 5-L-Glutamyl-taurine. (5-L-Glutamyl)-peptide + Taurine <=> Peptide + 5-L-Glutamyl-taurine (R01687, EC 2.3.2.2). Catalysed by gamma-glutamyltranspeptidase / glutathione hydrolase: EYD00_22840, ggt (EYD00_17665).

[Compounds on the reference map, across all species]
Pyruvate; Acetyl-CoA; L-Glutamate; 2-Oxoglutarate; Acetate; L-Alanine; Acetaldehyde; Sulfite; L-Cysteine; Acetyl phosphate; Taurine; L-Cysteate; Hypotaurine; Sulfoacetaldehyde; 3-Sulfino-L-alanine; Cysteamine; Taurocyamine; N-Phosphotaurocyamine; Taurocholate; 2-Hydroxyethanesulfonate; 5-L-Glutamyl-taurine; Aminoacetaldehyde; Sulfoacetate; Sulfoacetyl-CoA

The pathway described above: Taurine and hypotaurine metabolism - Agrobacterium sp. 33MFTa1.1
KEGG pathway agt00430
Class: Metabolism > Metabolism of other amino acids

[Related pathways]
* Cysteine and methionine metabolism; Cyanoamino acid metabolism; Glutathione metabolism; Pyruvate metabolism; Sulfur metabolism
